A KEGG organism pathway
Organism: Actinoplanes ianthinogenes (Prokaryotes > Bacteria > Actinomycetota > Actinoplanes)
Projected from a reference pathway through KEGG orthologs, so not all of it need apply to this organism.

Reactions:
  Isopenicillin N <=> Penicillin N (R04147, EC 5.1.1.17). Catalysed by isopenicillin-N epimerase: Aiant_31070.
  Cephalosporin C => Deacetylcephalosporin C. Cephalosporin C + H2O <=> Deacetylcephalosporin C + Acetate (R03062, EC 3.1.1.41). Catalysed by cephalosporin-C deacetylase: Aiant_13320.
  Cephalosporin C => (7R)-7-(5-Carboxy-5-oxopentanoyl)aminocephalosporinate. Cephalosporin C + H2O + Oxygen <=> (7R)-7-(5-Carboxy-5-oxopentanoyl)aminocephalosporinate + Ammonia + Hydrogen peroxide (R07400, EC 1.4.3.3). Catalysed by D-amino-acid oxidase: aao_1 (Aiant_29890), aao_2 (Aiant_29900).
  Penicillin => 6-Aminopenicillanate. Penicillin + H2O <=> Carboxylate + 6-Aminopenicillanate (R02170, EC 3.5.1.11). Catalysed by penicillin G amidase: Aiant_00470.
  Penicillin => Penicilloic acid. Penicillin + H2O <=> Penicilloic acid (R06363, EC 3.5.2.6). Catalysed by beta-lactamase class A: penA (Aiant_80380).

The pathway described above: Penicillin and cephalosporin biosynthesis - Actinoplanes ianthinogenes
KEGG pathway aih00311
Class: Metabolism > Biosynthesis of other secondary metabolites
